# Pentose phosphate pathway - Cyclopterus lumpus (lumpfish)
KEGG pathway clum00030
Organism: Cyclopterus lumpus (lumpfish) (Eukaryotes > Animals > Fishes > other Teleostei)
Projected from a reference pathway through KEGG orthologs, so not all of it need apply to this organism.
Class: Metabolism > Carbohydrate metabolism

Pentose phosphate pathway (Pentose phosphate cycle) (module M00004, complete in this genome):
(1) beta-D-Glucose 6-phosphate => D-Glucono-1,5-lactone 6-phosphate. beta-D-Glucose 6-phosphate + NADP+ <=> D-Glucono-1,5-lactone 6-phosphate + NADPH + H+ (R02736, EC 1.1.1.363, 1.1.1.49). Catalysed by hexose-6-phosphate dehydrogenase: h6pd (117731298).
(2) D-Glucono-1,5-lactone 6-phosphate => 6-Phospho-D-gluconate. D-Glucono-1,5-lactone 6-phosphate + H2O <=> 6-Phospho-D-gluconate (R02035, EC 3.1.1.31). Catalysed by 6-phosphogluconolactonase: pgls (117735131); hexose-6-phosphate dehydrogenase: h6pd.
(3) 6-Phospho-D-gluconate => D-Ribulose 5-phosphate. 6-Phospho-D-gluconate + NADP+ <=> D-Ribulose 5-phosphate + CO2 + NADPH + H+ (R01528, EC 1.1.1.44). Catalysed by 6-phosphogluconate dehydrogenase: pgd (117733335). Alternatively: 6-Phospho-D-gluconate + NAD+ <=> D-Ribulose 5-phosphate + CO2 + NADH + H+ (R10221, EC 1.1.1.343). Catalysed by 6-phosphogluconate dehydrogenase: pgd.
(4) D-Ribulose 5-phosphate <=> D-Xylulose 5-phosphate (R01529, EC 5.1.3.1). Catalysed by ribulose-phosphate 3-epimerase: rpe (117751004).
(5) From the product of step 3: D-Ribulose 5-phosphate <=> D-Ribose 5-phosphate. D-Ribose 5-phosphate <=> D-Ribulose 5-phosphate (R01056, EC 5.3.1.6). Catalysed by ribose 5-phosphate isomerase A: rpia (117725390).
(6) D-Ribose 5-phosphate + D-Xylulose 5-phosphate <=> Sedoheptulose 7-phosphate + D-Glyceraldehyde 3-phosphate. Sedoheptulose 7-phosphate + D-Glyceraldehyde 3-phosphate <=> D-Ribose 5-phosphate + D-Xylulose 5-phosphate (R01641, EC 2.2.1.1). Catalysed by transketolase: 117730855.
(7) Sedoheptulose 7-phosphate + D-Glyceraldehyde 3-phosphate <=> D-Erythrose 4-phosphate + D-Fructose 6-phosphate (R08575, EC 2.2.1.2). Catalysed by transaldolase: taldo1 (117725312).
(8) D-Erythrose 4-phosphate + D-Xylulose 5-phosphate <=> D-Fructose 6-phosphate + D-Glyceraldehyde 3-phosphate. D-Fructose 6-phosphate + D-Glyceraldehyde 3-phosphate <=> D-Erythrose 4-phosphate + D-Xylulose 5-phosphate (R01067, EC 2.2.1.1). Catalysed by transketolase: 117730855.
(9) D-Fructose 6-phosphate <=> alpha-D-Glucose 6-phosphate. alpha-D-Glucose 6-phosphate <=> D-Fructose 6-phosphate (R13199, EC 5.3.1.9). Catalysed by glucose-6-phosphate isomerase: gpib (117725607), gpia (117732545).
(10) alpha-D-Glucose 6-phosphate <=> beta-D-Glucose 6-phosphate (R02739, EC 5.3.1.9). Catalysed by glucose-6-phosphate isomerase: gpib, gpia.

Further reactions:
D-Fructose 6-phosphate => D-Fructose 1,6-bisphosphate. ATP + D-Fructose 6-phosphate <=> ADP + D-Fructose 1,6-bisphosphate (R00756, EC 2.7.1.11). Catalysed by 6-phosphofructokinase 1: pfkmb (117730758), pfkma (117733350), 117745993, pfkpa (117749316), pfkla (117750320).
D-Fructose 1,6-bisphosphate <=> D-Glyceraldehyde 3-phosphate. D-Fructose 1,6-bisphosphate <=> Glycerone phosphate + D-Glyceraldehyde 3-phosphate (R01068, EC 4.1.2.13). Catalysed by fructose-bisphosphate aldolase, class I: 117734716, aldob (117737831), aldoca (117741303), aldocb (117742866), aldoab (117748402).
D-Ribose 5-phosphate <=> 5-Phospho-alpha-D-ribose 1-diphosphate. ATP + D-Ribose 5-phosphate <=> AMP + 5-Phospho-alpha-D-ribose 1-diphosphate (R01049, EC 2.7.6.1). Catalysed by ribose-phosphate pyrophosphokinase: prps1b (117737155), 117742796.
D-Fructose 1,6-bisphosphate => D-Fructose 6-phosphate. D-Fructose 1,6-bisphosphate + H2O <=> D-Fructose 6-phosphate + Orthophosphate (R00762, EC 3.1.3.11). Catalysed by fructose-1,6-bisphosphatase I: 117735801, fbp2 (117735802), 117740493.
alpha-D-Glucose 6-phosphate <=> beta-D-Fructose 6-phosphate (R02740, EC 5.3.1.9). Catalysed by glucose-6-phosphate isomerase: gpib, gpia.
D-Gluconic acid => 6-Phospho-D-gluconate. ATP + D-Gluconic acid <=> ADP + 6-Phospho-D-gluconate (R01737, EC 2.7.1.12). Catalysed by gluconokinase: 117736837.
D-Glycerate => 2-Phospho-D-glycerate. D-Glycerate + ATP <=> 2-Phospho-D-glycerate + ADP (R08572, EC 2.7.1.165). Catalysed by glycerate 2-kinase: glyctk (117731523).
D-Glucono-1,5-lactone => D-Gluconic acid. D-Glucono-1,5-lactone + H2O <=> D-Gluconic acid (R01519, EC 3.1.1.17). Catalysed by gluconolactonase: rgn (117746318).
D-Ribose <=> D-Ribose 5-phosphate. ATP + D-Ribose <=> ADP + D-Ribose 5-phosphate (R01051, EC 2.7.1.15). Catalysed by ribokinase: rbks (117725474).
alpha-D-Ribose 1-phosphate <=> D-Ribose 5-phosphate (R01057, EC 5.4.2.2, 5.4.2.7). Catalysed by phosphoglucomutase: pgm1 (117729549), 117746617; phosphoglucomutase / phosphopentomutase: pgm2 (117735710).
Sedoheptulose => Sedoheptulose 7-phosphate. ATP + Sedoheptulose <=> ADP + Sedoheptulose 7-phosphate (R01844, EC 2.7.1.14). Catalysed by sedoheptulokinase: shpk (117743212).
2-Deoxy-D-ribose 1-phosphate <=> 2-Deoxy-D-ribose 5-phosphate (R02749, EC 5.4.2.7). Catalysed by phosphoglucomutase / phosphopentomutase: pgm2.
2-Deoxy-D-ribose 5-phosphate <=> D-Glyceraldehyde 3-phosphate. 2-Deoxy-D-ribose 5-phosphate <=> D-Glyceraldehyde 3-phosphate + Acetaldehyde (R01066, EC 4.1.2.4). Catalysed by deoxyribose-phosphate aldolase: dera (117726361).
Deoxyribose <=> 2-Deoxy-D-ribose 5-phosphate. 2-Deoxy-D-ribose 5-phosphate + ADP <=> Deoxyribose + ATP (R02750, EC 2.7.1.15). Catalysed by ribokinase: rbks.

Modules complete in this genome:
Pentose phosphate pathway (Pentose phosphate cycle) (M00004)
PRPP biosynthesis, ribose-5P => PRPP (M00005)
Pentose phosphate pathway, oxidative phase, glucose-6P => ribulose-5P (M00006)
Pentose phosphate pathway, non-oxidative phase, fructose-6P => ribose-5P (M00007)
